L-arginine biosynthesis in Alkalilimnicola ehrlichii MLHE-1

Class: Amino-acid biosynthesis. Proteins placed by automatic annotation (unreviewed entries).

Sub-pathway: N(2)-acetyl-L-ornithine from L-glutamate
Step 1 of 4: amino-acid N-acetyltransferase (EC 2.3.1.1). Genes: argA (Mlg_0363, Q0ABR9)
  L-glutamate + acetyl-CoA = N-acetyl-L-glutamate + CoA + H(+) [RHEA:24292]
Step 1 of 4: amino-acid N-acetyltransferase (EC 2.3.1.1); glutamate N-acetyltransferase (EC 2.3.1.35). Genes: argJ (Mlg_2085, Q0A6W0)
  L-glutamate + acetyl-CoA = N-acetyl-L-glutamate + CoA + H(+) [RHEA:24292]
  N(2)-acetyl-L-ornithine + L-glutamate = N-acetyl-L-glutamate + L-ornithine [RHEA:15349]
Step 4 of 4: acetylornithine transaminase (EC 2.6.1.11). Genes: argD (Mlg_1102, Q0A9N3)
  N(2)-acetyl-L-ornithine + 2-oxoglutarate = N-acetyl-L-glutamate 5-semialdehyde + L-glutamate [RHEA:18049]

Sub-pathway: carbamoyl phosphate from bicarbonate
Step 1 of 1: carbamoyl-phosphate synthase (glutamine-hydrolyzing) (EC 6.3.5.5). Genes: carA (Mlg_1982, Q0A763)
  hydrogencarbonate + L-glutamine + 2 ATP + H2O = carbamoyl phosphate + L-glutamate + 2 ADP + phosphate + 2 H(+) [RHEA:18633]
  L-glutamine + H2O = L-glutamate + NH4(+) [RHEA:15889]
Step 1 of 1: carbamoyl-phosphate synthase (glutamine-hydrolyzing) (EC 6.3.5.5); carbamoyl-phosphate synthase (ammonia) (EC 6.3.4.16). Genes: carB (Mlg_1981, Q0A764)
  hydrogencarbonate + L-glutamine + 2 ATP + H2O = carbamoyl phosphate + L-glutamate + 2 ADP + phosphate + 2 H(+) [RHEA:18633]
  hydrogencarbonate + NH4(+) + 2 ATP = carbamoyl phosphate + 2 ADP + phosphate + 2 H(+) [RHEA:18029]
